MapMan bin: Lipid metabolism > glycerolipid biosynthesis > phosphatidylcholine > choline homeostasis > phosphocholine phosphatase
Species: Oryza sativa Kitaake
Database: MapMan bin assignment (PLAZA 5.0)
Identifier: 5.2.5.5.1
Parent bin: Lipid metabolism > glycerolipid biosynthesis > phosphatidylcholine > choline homeostasis

Genes assigned to this bin (3):
- OsKitaake01g232100
- OsKitaake01g305700
- OsKitaake02g096100
